MapMan bin: Solute transport > primary active transport
Species: Sorghum bicolor
Database: MapMan bin assignment (PLAZA 5.0)
Identifier: 24.1
Parent bin: Solute transport
Child terms with annotated genes: Solute transport > primary active transport > V-type ATPase complex (28); Solute transport > primary active transport > P-type ATPase superfamily (57); Solute transport > primary active transport > ABC superfamily (112); Solute transport > primary active transport > VHP PPase family (8)

Solute transport > primary active transport > V-type ATPase complex (28):
- LOC110430530 (V-type proton ATPase subunit E)
- LOC110431024 (V-type proton ATPase subunit B 1)
- LOC110434964 (V-type proton ATPase subunit B 2-like)
- LOC8054336 (V-type proton ATPase subunit a3)
- LOC8054367 (V-type proton ATPase subunit c''2)
- LOC8055341 (V-type proton ATPase subunit F)
- LOC8056457 (probable V-type proton ATPase subunit H)
- LOC8060126 (V-type proton ATPase subunit E)
- LOC8063923 (V-type proton ATPase subunit G1)
- LOC8065321 (V-type proton ATPase subunit C)
- LOC8068374 (V-type proton ATPase subunit e1)
- LOC8068468 (V-type proton ATPase subunit D)
- LOC8069380 (V-type proton ATPase catalytic subunit A)
- LOC8071449 (V-type proton ATPase subunit C)
- LOC8072331 (uncharacterized LOC8072331)
- LOC8072742 (V-type proton ATPase 16 kDa proteolipid subunit)
- LOC8074420 (V-type proton ATPase subunit F)
- LOC8076129 (V-type proton ATPase catalytic subunit A)
- LOC8078231 (probable V-type proton ATPase subunit d)
- LOC8078424 (V-type proton ATPase subunit G1)
- LOC8079484 (V-type proton ATPase subunit E)
- LOC8079875 (V-type proton ATPase 16 kDa proteolipid subunit)
- LOC8079876 (V-type proton ATPase 16 kDa proteolipid subunit)
- LOC8083210 (uncharacterized LOC8083210)
- LOC8085433 (V-type proton ATPase subunit a1)
- Sobic.002G332750
- Sobic.007G056400
- Sobic.009G006700

Solute transport > primary active transport > P-type ATPase superfamily (57):
LOC8065111, LOC8069131, LOC8061991, LOC8062510, LOC8085105, LOC8054096, LOC8064184, LOC110433437, LOC8070361, LOC8056389, LOC8068969, LOC8077191, LOC8081566, LOC8061582, LOC8078468, LOC8069396, LOC8076198, LOC8057666, LOC8063993, LOC8072933, LOC8058374, LOC8081867, LOC8067356, LOC8066995, LOC8067039,
LOC8054667, LOC8065564, LOC8064926, LOC8086477, LOC8059792, LOC8073241, LOC8075065, LOC8074208, LOC8074207, LOC8083664, LOC8079609, LOC8072298, LOC8055893, LOC8062294, LOC8077184, LOC8064910, LOC110429675, LOC8082897, LOC8083686, LOC8084900, LOC8066577, LOC8055978, LOC8062975, LOC8061438, Sobic.003G436400,
LOC110432038, LOC8073506, LOC8085626, LOC8058414, LOC8060530, LOC8072876, LOC8076135

Solute transport > primary active transport > ABC superfamily (112):
LOC110431179, LOC110432523, LOC110434016, LOC8054360, LOC8054364, LOC8054365, LOC8054381, LOC8054577, LOC8054613, LOC8054828, LOC8055178, LOC8055320, LOC8055713, LOC8056529, LOC8056921, LOC8057299, LOC8057468, LOC8057763, LOC8058678, LOC8058734, LOC8059205, LOC8059546, LOC8059825, LOC8060300, LOC8060459,
LOC8060558, LOC8062058, LOC8062112, LOC8063062, LOC8063109, LOC8065081, LOC8065082, LOC8065420, LOC8065676, LOC8065816, LOC8065998, LOC8066604, LOC8066626, LOC8066798, LOC8067360, LOC8067756, LOC8067842, LOC8068059, LOC8068061, LOC8069652, LOC8069814, LOC8070023, LOC8070027, LOC8070029, LOC8070428,
LOC8070980, LOC8071233, LOC8071289, LOC8071355, LOC8071392, LOC8071666, LOC8071667, LOC8071674, LOC8071675, LOC8071676, LOC8071911, LOC8073522, LOC8073890, LOC8074123, LOC8074144, LOC8074874, LOC8074875, LOC8074951, LOC8075436, LOC8076352, LOC8076583, LOC8076705, LOC8076723, LOC8077950, LOC8078278,
LOC8078474, LOC8078669, LOC8079323, LOC8079442, LOC8079443, LOC8079444, LOC8079561, LOC8079723, LOC8080137, LOC8080533, LOC8081398, LOC8081456, LOC8081469, LOC8082234, LOC8082523, LOC8082827, LOC8082867, LOC8083267, LOC8083425, LOC8083426, LOC8083477, LOC8083774, LOC8084807, LOC8085502, LOC8086226,
LOC8086346, LOC8155297, Sobic.001G190700, Sobic.001G413700, Sobic.003G216000, Sobic.004G073300, Sobic.004G254100, Sobic.005G183900, Sobic.007G210600, Sobic.009G218450, Sobic.010G151575, Sobic.010G187201

Solute transport > primary active transport > VHP PPase family (8):
- LOC110430849 (pyrophosphate-energized vacuolar membrane proton pump)
- LOC8058399 (pyrophosphate-energized vacuolar membrane proton pump)
- LOC8065790 (pyrophosphate-energized vacuolar membrane proton pump)
- LOC8070111 (pyrophosphate-energized membrane proton pump 3)
- LOC8075312 (pyrophosphate-energized vacuolar membrane proton pump)
- LOC8076017 (pyrophosphate-energized vacuolar membrane proton pump 1)
- LOC8079416 (pyrophosphate-energized vacuolar membrane proton pump)
- LOC8084655 (pyrophosphate-energized vacuolar membrane proton pump)
